Oxidative phosphorylation - Megalopta genalis
KEGG pathway mgen00190
Organism: Megalopta genalis (Eukaryotes > Animals > Insects > Hymenoptera)
Genes are placed on KEGG's reference pathway by orthology. The organism may not use every step.
Class: Metabolism > Energy metabolism

Reactions
* Succinate + Quinone => Fumarate + Hydroquinone. Quinone + Succinate <=> Hydroquinone + Fumarate (R02164, EC 1.3.5.1). Catalysed by succinate dehydrogenase (ubiquinone) flavoprotein subunit: SdhA (117218027), 117218030; succinate dehydrogenase (ubiquinone) iron-sulfur subunit: SdhB (117222305), 117225095; succinate dehydrogenase (ubiquinone) cytochrome b560 subunit: 117226397; succinate dehydrogenase (ubiquinone) membrane anchor subunit: SdhD (117219766).
* Ubiquinone + NADH + H+ => Ubiquinol + NAD+. Ubiquinone + NADH + H+ + 4 H+ <=> Ubiquinol + NAD+ + 4 H+ (R11945, EC 7.1.1.2). Catalysed by NADH dehydrogenase (ubiquinone) Fe-S protein 1: ND-75 (117223156); NADH dehydrogenase (ubiquinone) Fe-S protein 2: ND-49 (117227490); NADH dehydrogenase (ubiquinone) Fe-S protein 3: ND-30 (117223197); NADH dehydrogenase (ubiquinone) Fe-S protein 7: 117221542; NADH dehydrogenase (ubiquinone) Fe-S protein 8: ND-23 (117229411); NADH dehydrogenase (ubiquinone) flavoprotein 1: ND-51 (117225369); NADH dehydrogenase (ubiquinone) flavoprotein 2: ND-24 (117222776).
* Ubiquinone + Succinate <=> Ubiquinol + Fumarate (R13223, EC 1.3.5.1). Catalysed by succinate dehydrogenase (ubiquinone) flavoprotein subunit: SdhA, 117218030; succinate dehydrogenase (ubiquinone) iron-sulfur subunit: SdhB, 117225095.

Other genes on the map
* ND-18 (117226978): NADH dehydrogenase [ubiquinone] iron-sulfur protein 4, mitochondrial [K03937]
* ND-13A (117228773): NADH dehydrogenase [ubiquinone] iron-sulfur protein 6, mitochondrial [K03939]
* ND-B8 (117228073): NADH dehydrogenase [ubiquinone] 1 alpha subcomplex subunit 2 [K03946]
* ND-MLRQ (117220802): cytochrome c oxidase subunit NDUFA4 [K03948]
* ND-13B (117221390): NADH dehydrogenase [ubiquinone] 1 alpha subcomplex subunit 5 [K03949]
* ND-B14 (117220696): NADH dehydrogenase [ubiquinone] 1 alpha subcomplex subunit 6 [K03950]
* 117224136: NADH dehydrogenase [ubiquinone] 1 alpha subcomplex subunit 7-like [K03951]
* ND-19 (117226802): NADH dehydrogenase [ubiquinone] 1 alpha subcomplex subunit 8 [K03952]
* ND-39 (117227080): NADH dehydrogenase [ubiquinone] 1 alpha subcomplex subunit 9, mitochondrial-like [K03953]
* 117227081: NADH dehydrogenase [ubiquinone] 1 alpha subcomplex subunit 9, mitochondrial-like [K03953]
* ND-42 (117224073): NADH dehydrogenase [ubiquinone] 1 alpha subcomplex subunit 10, mitochondrial [K03954]
* ND-ACP (117218021): acyl carrier protein, mitochondrial isoform X1 [K03955]
* ND-B17.2 (117228502): probable NADH dehydrogenase [ubiquinone] 1 alpha subcomplex subunit 12 [K11352]
* ND-B16.6 (117227922): NADH dehydrogenase [ubiquinone] 1 alpha subcomplex subunit 13 [K11353]
* Ndufb2 (117223978): NADH dehydrogenase [ubiquinone] 1 beta subcomplex subunit 2, mitochondrial-like [K03958]
* ND-B15 (117227600): uncharacterized protein LOC117227600 isoform X1 [K03960]
* ND-SGDH (117226170): NADH dehydrogenase [ubiquinone] 1 beta subcomplex subunit 5, mitochondrial [K03961]
* ND-B17 (117228415): uncharacterized protein LOC117228415 [K03962]
* ND-B18 (117225857): NADH dehydrogenase [ubiquinone] 1 beta subcomplex subunit 7 [K03963]
* ND-ASHI (117228129): NADH dehydrogenase [ubiquinone] 1 beta subcomplex subunit 8, mitochondrial [K03964]
* ND-B22 (117226945): NADH dehydrogenase [ubiquinone] 1 beta subcomplex subunit 9 [K03965]
* ND-PDSW (117226450): NADH dehydrogenase [ubiquinone] 1 beta subcomplex subunit 10 [K03966]
* NP15.6 (117228598): NADH dehydrogenase [ubiquinone] 1 beta subcomplex subunit 11, mitochondrial [K11351]
* 117218476: uncharacterized protein LOC117218476 [K03968]
* RFeSP (117218497): cytochrome b-c1 complex subunit Rieske, mitochondrial [K00411; EC 7.1.1.8]
* 117221764: cytochrome b-c1 complex subunit Rieske, mitochondrial-like [K00411; EC 7.1.1.8]
* Cyt-c1 (117217420): cytochrome c1, heme protein, mitochondrial [K00413]
* UQCR-C2 (117225975): cytochrome b-c1 complex subunit 2, mitochondrial [K00415]
* UQCR-11 (117223487): cytochrome b-c1 complex subunit 6, mitochondrial-like [K00416]
* 117224809: cytochrome b-c1 complex subunit 7-like [K00417]
* 117228040: cytochrome b-c1 complex subunit 7-like [K00417]
* ox (117229141): cytochrome b-c1 complex subunit 9 [K00419]
* Cox10 (117223685): protoheme IX farnesyltransferase, mitochondrial [K02257; EC 2.5.1.141]
* 117224773: cytochrome c oxidase subunit 4 isoform 1, mitochondrial-like [K02263]
* COX5A (117221347): cytochrome c oxidase subunit 5A, mitochondrial [K02264]
* 117217689: cytochrome c oxidase subunit 5B, mitochondrial-like [K02265]
* 117223183: cytochrome c oxidase subunit 6A1, mitochondrial-like [K02266]
* 117228141: uncharacterized protein LOC117228141 [K02270]
* Cox11 (117220184): cytochrome c oxidase assembly protein COX11, mitochondrial [K02258]
* 117228887: cytochrome c oxidase assembly protein COX15 homolog [K02259; EC 1.17.99.9]
* CytC (117227284): cytochrome c-2 [K08738]
* blw (117224294): ATP synthase subunit alpha, mitochondrial [K02132]
* ATPsynbeta (117226101): ATP synthase subunit beta, mitochondrial [K02133; EC 7.1.2.2]
* ATPsyngamma (117227387): ATP synthase subunit gamma, mitochondrial [K02136]
* ATPsyndelta (117220150): ATP synthase subunit delta, mitochondrial [K02134]
* 117228366: protein stunted isoform X1 [K02135]
* ATPsynO (117229527): ATP synthase subunit O, mitochondrial [K02137]
* ATPsynB (117222842): ATP synthase subunit b, mitochondrial [K02127]
* ATPsynC (117224070): ATP synthase lipid-binding protein, mitochondrial isoform X1 [K02128]
* 117225976: ATP synthase subunit d, mitochondrial-like [K02138]
* ATPsynE (117219552): ATP synthase subunit e, mitochondrial [K02129]
* ATPsynF (117217695): putative ATP synthase subunit f, mitochondrial [K02130]
* 117222218: ATP synthase subunit g, mitochondrial-like [K02140]
* 117220099: ATP synthase-coupling factor 6, mitochondrial [K02131]
* 117224713: V-type proton ATPase catalytic subunit A [K02145; EC 7.1.2.2]
* Vha55 (117218216): V-type proton ATPase subunit B [K02147]
* Vha44 (117217552): V-type proton ATPase subunit C isoform X1 [K02148]
* Vha36-1 (117223901): V-type proton ATPase subunit D 1 [K02149]
* Vha26 (117220070): V-type proton ATPase subunit E [K02150]
* Vha14-1 (117224956): V-type proton ATPase subunit F [K02151]
* Vha13 (117226601): V-type proton ATPase subunit G [K02152]
* VhaSFD (117227995): V-type proton ATPase subunit H isoform X1 [K02144]
* Vha100-1 (117219181): V-type proton ATPase 116 kDa subunit a isoform X1 [K02154]
* Vha100-2 (117225347): V-type proton ATPase 116 kDa subunit a [K02154]
* Vha16 (117227917): V-type proton ATPase 16 kDa proteolipid subunit [K02155]
* 117229215: V-type proton ATPase 21 kDa proteolipid subunit [K03661]
* VhaAC39-1 (117222211): V-type proton ATPase subunit d [K02146]
* 117230029: V-type proton ATPase subunit e 2-like [K02153]
* 117230041: V-type proton ATPase subunit e 2-like [K02153]
* 117230050: V-type proton ATPase subunit e 2-like [K02153]
* 117218149: V-type proton ATPase subunit S1-like [K03662]
* Nurf-38 (117226494): inorganic pyrophosphatase [K11726; EC 3.6.1.1]

Modules complete in this genome
* Succinate dehydrogenase (ubiquinone) (M00148)
* V-type ATPase, eukaryotes (M00160)
